Organism: Citricoccus muralis P2, genome GCF_029637705.1 (Actinomycetota); 6 of 6 orthologous groups of one pathway present.

- GdhA, Glutamate dehydrogenase (COG0334; EC 1.4.1.2;EC 1.4.1.4): P8192_RS04110 (WP_270106006.1, 446 aa)
  L-glutamate + NAD(+) + H2O = 2-oxoglutarate + NH4(+) + NADH + H(+); L-glutamate + NADP(+) + H2O = 2-oxoglutarate + NH4(+) + NADPH + H(+)
- GlnA, Glutamine synthetase (COG0174; EC 6.3.1.2): P8192_RS08645 (WP_278156226.1, 474 aa), P8192_RS08685 (WP_278159783.1, 446 aa)
  L-glutamate + NH4(+) + ATP = L-glutamine + ADP + phosphate + H(+)
- GltB1, Glutamate synthase domain 1 (COG0067; EC 1.4.1.13): P8192_RS07425 (WP_278155845.1, 1538 aa)
  2 L-glutamate + NADP(+) = L-glutamine + 2-oxoglutarate + NADPH + H(+)
- GltB2, Glutamate synthase domain 2 (COG0069; EC 1.4.1.13): P8192_RS07425 (WP_278155845.1, 1538 aa), P8192_RS10315 (WP_278156820.1, 378 aa)
  2 L-glutamate + NADP(+) = L-glutamine + 2-oxoglutarate + NADPH + H(+)
- GltB3, Glutamate synthase domain 3 (COG0070; EC 1.4.1.13): P8192_RS07425 (WP_278155845.1, 1538 aa)
  2 L-glutamate + NADP(+) = L-glutamine + 2-oxoglutarate + NADPH + H(+)
- GltD, NADPH-dependent glutamate synthase small chain (COG0493; EC 1.4.1.13): P8192_RS07430 (WP_278155847.1, 488 aa), P8192_RS07965 (WP_278156015.1, 690 aa), P8192_RS11120 (WP_278157095.1, 470 aa), P8192_RS13970 (WP_278157606.1, 1078 aa)
  2 L-glutamate + NADP(+) = L-glutamine + 2-oxoglutarate + NADPH + H(+)

Pathway or system: Glutamine biosynthesis.
